Pathway: Tyrosine metabolism - Pseudomonas benzenivorans
KEGG pathway pbez00350
Organism: Pseudomonas benzenivorans (Prokaryotes > Bacteria > other Gammaproteobacteria > Pseudomonas)
Projected from a reference pathway through KEGG orthologs, so not all of it need apply to this organism.
Only part of this genome's gene assignments is listed here.
Class: Metabolism > Amino acid metabolism

[Reactions]
- L-Tyrosine <=> 3-(4-Hydroxyphenyl)pyruvate. L-Tyrosine + 2-Oxoglutarate <=> 3-(4-Hydroxyphenyl)pyruvate + L-Glutamate (R00734, EC 2.6.1.9). Catalysed by histidinol-phosphate aminotransferase: hisC (SBP02_08440), hisC (SBP02_16295).
- 3-(4-Hydroxyphenyl)pyruvate => Homogentisate. 3-(4-Hydroxyphenyl)pyruvate + Oxygen <=> Homogentisate + CO2 (R02521, EC 1.13.11.27). Catalysed by 4-hydroxyphenylpyruvate dioxygenase: hppD (SBP02_08685).
- 4-Maleylacetoacetate <=> 4-Fumarylacetoacetate (R03181, EC 5.2.1.2). Catalysed by maleylacetoacetate isomerase: maiA (SBP02_08700).
- 3,4-Dihydroxyphenylethyleneglycol <=> 3,4-Dihydroxymandelaldehyde. 3,4-Dihydroxyphenylethyleneglycol + NAD+ <=> 3,4-Dihydroxymandelaldehyde + NADH + H+ (R04880, EC 1.1.1.1). Catalysed by S-(hydroxymethyl)glutathione dehydrogenase / alcohol dehydrogenase: SBP02_14770.
